Marinobacter sp. M4C

Carbohydrate-active enzymes of this genome, by CAZy family (locus or protein name [GenBank protein]).
Taxonomy ID: 2917716
Lineage: cellular organisms; Bacteria; Pseudomonadati; Pseudomonadota; Gammaproteobacteria; Pseudomonadales; Marinobacteraceae; Marinobacter; unclassified Marinobacter
Glycoside Hydrolases (GH) in 15 proteins; GlycosylTransferases (GT) in 48 proteins; Carbohydrate Esterases (CE) in 1 proteins; Carbohydrate-Binding Modules (CBM) in 4 proteins

GH23 (2): MIH16_15470 [UQG54816.1]; MIH16_07865 (MltF) [UQG57543.1]
GH23+CBM50+CBM50+CBM50 (1): MIH16_11485 [UQG54092.1]
GH73 (1): MIH16_09375 (FlgJ) [UQG57821.1]
GH84 (1): MIH16_19915 [UQG55629.1]
GH94 (1): MIH16_10380 [UQG58005.1]
GH103 (1): MIH16_20300 [UQG55704.1]
GH144 (1): MIH16_10345 [UQG57999.1]
GH186 (2): MIH16_12030 [UQG54192.1]; MIH16_12045 [UQG54195.1]
GHnc (3): MIH16_04850 [UQG56991.1]; MIH16_13070 (MltG) [UQG54383.1]; MIH16_04565 [UQG56938.1]
GT2 (14): MIH16_11880 [UQG54162.1]; MIH16_11890 [UQG54164.1]; MIH16_12035 (MdoH) [UQG54193.1]; MIH16_11865 [UQG54159.1]; MIH16_05860 [UQG57166.1]; MIH16_07760 [UQG57522.1]; MIH16_03820 [UQG56804.1]; MIH16_13405 [UQG54443.1]; MIH16_05875 [UQG57169.1]; MIH16_10520 [UQG58028.1]; MIH16_04930 [UQG57007.1]; MIH16_05825 [UQG57163.1]; MIH16_03805 [UQG56801.1]; MIH16_05870 [UQG57168.1]
GT4 (17): MIH16_11895 [UQG54165.1]; MIH16_11825 [UQG54153.1]; MIH16_11915 [UQG54169.1]; MIH16_05885 [UQG57171.1]; MIH16_17755 [UQG55227.1]; MIH16_05880 [UQG57170.1]; MIH16_03830 [UQG56806.1]; MIH16_03825 [UQG56805.1]; MIH16_13290 [UQG54423.1]; MIH16_07265 [UQG57430.1]; MIH16_03780 [UQG56796.1]; MIH16_04915 [UQG57004.1]; MIH16_09890 [UQG57916.1]; MIH16_13300 [UQG54425.1]; MIH16_09005 [UQG57754.1]; MIH16_15655 [UQG54851.1]; MIH16_05905 [UQG57175.1]
GT4+GT4+GT4 (1): MIH16_13445 [UQG54448.1]
GT9 (1): MIH16_03770 [UQG56794.1]
GT19 (1): MIH16_07395 (LpxB) [UQG57454.1]
GT25 (1): MIH16_03790 [UQG56798.1]
GT28 (1): MIH16_04390 (MurG) [UQG56906.1]
GT30 (1): MIH16_03845 (WaaA) [UQG56809.1]
GT32 (1): MIH16_03795 [UQG56799.1]
GT51 (4): MIH16_15825 (MtgA) [UQG54885.1]; MIH16_06790 [UQG57344.1]; MIH16_03340 (MrcB) [UQG56720.1]; MIH16_03950 [UQG56830.1]
GT84+GH189+GH94 (1): MIH16_12245 [UQG54231.1]
GT119 (2): MIH16_04385 (FtsW) [UQG56905.1]; MIH16_04560 (RodA) [UQG56937.1]
GT121 (1): MIH16_03800 [UQG56800.1]
GT122 (1): MIH16_05900 [UQG57174.1]
GTnc (1): MIH16_11925 [UQG54171.1]
CE11 (1): MIH16_04420 (LpxC) [UQG56911.1]
CBM50 (3): MIH16_08070 [UQG57579.1]; MIH16_15015 [UQG54732.1]; MIH16_00240 [UQG56142.1]